Pathway: Inositol phosphate metabolism - Cereibacter sphaeroides KD131
KEGG pathway rsk00562
Organism: Cereibacter sphaeroides KD131 (Prokaryotes > Bacteria > Alphaproteobacteria > Cereibacter)
Genes are placed on KEGG's reference pathway by orthology. The organism may not use every step.
Class: Metabolism > Carbohydrate metabolism

Reactions:
  1D-myo-Inositol 3-phosphate => myo-Inositol. 1D-myo-Inositol 3-phosphate + H2O <=> myo-Inositol + Orthophosphate (R01187, EC 3.1.3.25). Catalysed by myo-inositol-1(or 4)-monophosphatase: RSKD131_0479, RSKD131_2008, RSKD131_2289.
  Inositol 1-phosphate => myo-Inositol. Inositol 1-phosphate + H2O <=> myo-Inositol + Orthophosphate (R01185, EC 3.1.3.25). Catalysed by myo-inositol-1(or 4)-monophosphatase: RSKD131_0479, RSKD131_2008, RSKD131_2289.
  myo-Inositol <=> 2,4,6/3,5-Pentahydroxycyclohexanone. myo-Inositol + NAD+ <=> 2,4,6/3,5-Pentahydroxycyclohexanone + NADH + H+ (R01183, EC 1.1.1.18). Catalysed by myo-inositol 2-dehydrogenase / D-chiro-inositol 1-dehydrogenase: RSKD131_3457, RSKD131_3900.
  2,4,6/3,5-Pentahydroxycyclohexanone <=> 3D-3,5/4-Trihydroxycyclohexane-1,2-dione. 2,4,6/3,5-Pentahydroxycyclohexanone <=> 3D-3,5/4-Trihydroxycyclohexane-1,2-dione + H2O (R02782, EC 4.2.1.44). Catalysed by inosose dehydratase: RSKD131_3460.
  3D-3,5/4-Trihydroxycyclohexane-1,2-dione => 5-Deoxy-D-glucuronate. 3D-3,5/4-Trihydroxycyclohexane-1,2-dione + H2O <=> 5-Deoxy-D-glucuronate (R08603, EC 3.7.1.22). Catalysed by 3D-(3,5/4)-trihydroxycyclohexane-1,2-dione acylhydrolase (decyclizing): RSKD131_3459.
  5-Deoxy-D-glucuronate <=> 2-Deoxy-5-keto-D-gluconic acid (R08503, EC 5.3.1.30). Catalysed by 5-deoxy-glucuronate isomerase: RSKD131_3461.
  2-Deoxy-5-keto-D-gluconic acid => 2-Deoxy-5-keto-D-gluconic acid 6-phosphate. 2-Deoxy-5-keto-D-gluconic acid + ATP <=> 2-Deoxy-5-keto-D-gluconic acid 6-phosphate + ADP (R05661, EC 2.7.1.92). Catalysed by 5-dehydro-2-deoxygluconokinase: RSKD131_4195.
  3-Oxopropanoate => Acetyl-CoA. 3-Oxopropanoate + CoA + NAD+ <=> Acetyl-CoA + CO2 + NADH + H+ (R00705, EC 1.2.1.18, 1.2.1.27). Catalysed by malonate-semialdehyde dehydrogenase (acetylating) / methylmalonate-semialdehyde dehydrogenase: RSKD131_1285, RSKD131_3871.
  3-Oxopropanoate => Acetyl-CoA. 3-Oxopropanoate + CoA + NADP+ <=> Acetyl-CoA + CO2 + NADPH + H+ (R00706, EC 1.2.1.18). Catalysed by malonate-semialdehyde dehydrogenase (acetylating) / methylmalonate-semialdehyde dehydrogenase: RSKD131_1285, RSKD131_3871.
  Glycerone phosphate => D-Glyceraldehyde 3-phosphate. D-Glyceraldehyde 3-phosphate <=> Glycerone phosphate (R01015, EC 5.3.1.1). Catalysed by triosephosphate isomerase (TIM): RSKD131_0259.
  myo-Inositol 4-phosphate => myo-Inositol. myo-Inositol 4-phosphate + H2O <=> myo-Inositol + Orthophosphate (R01186, EC 3.1.3.25). Catalysed by myo-inositol-1(or 4)-monophosphatase: RSKD131_0479, RSKD131_2008, RSKD131_2289.
  1D-chiro-Inositol <=> 1-Keto-D-chiro-inositol. 1D-chiro-Inositol + NAD+ <=> 1-Keto-D-chiro-inositol + NADH + H+ (R09951, EC 1.1.1.369). Catalysed by myo-inositol 2-dehydrogenase / D-chiro-inositol 1-dehydrogenase: RSKD131_3457, RSKD131_3900.
